Organism: Galemys pyrenaicus. Proteins placed by automatic annotation (unreviewed entries).

Sub-pathway: isocitrate from oxaloacetate
Step 1 of 2: citrate synthase (unknown stereospecificity) (EC 2.3.3.16); citrate (Si)-synthase (EC 2.3.3.1). Genes: J0S82_003411 (A0A8J6DJP7)
  oxaloacetate + acetyl-CoA + H2O = citrate + CoA + H(+) [RHEA:16845]

Sub-pathway: succinyl-CoA from 2-oxoglutarate (dehydrogenase route)
Step 1 of 1: dihydrolipoyllysine-residue succinyltransferase (EC 2.3.1.61). Genes: J0S82_003241 (A0A8J6A9P7)
  N(6)-[(R)-dihydrolipoyl]-L-lysyl-[protein] + succinyl-CoA = N(6)-[(R)-S(8)-succinyldihydrolipoyl]-L-lysyl-[protein] + CoA [RHEA:15213]

Sub-pathway: succinate from succinyl-CoA (ligase route)
Step 1 of 1: succinate--CoA ligase (ADP-forming) (EC 6.2.1.5). Genes: J0S82_017812 (A0A8J6ANC8)
  succinate + ATP + CoA = succinyl-CoA + ADP + phosphate [RHEA:17661]
Step 1 of 1: succinate--CoA ligase (ADP-forming) (EC 6.2.1.5); succinate--CoA ligase (GDP-forming) (EC 6.2.1.4). Genes: SUCLG1 (J0S82_002184, A0A8J6A0F2)
  succinate + ATP + CoA = succinyl-CoA + ADP + phosphate [RHEA:17661]
  GTP + succinate + CoA = succinyl-CoA + GDP + phosphate [RHEA:22120]
Step 1 of 1: succinate--CoA ligase (GDP-forming) (EC 6.2.1.4). Genes: J0S82_001950 (A0A8J6AMQ4)
  GTP + succinate + CoA = succinyl-CoA + GDP + phosphate [RHEA:22120]

Sub-pathway: fumarate from succinate (eukaryal route)
Step 1 of 1: succinate dehydrogenase (EC 1.3.5.1). Genes: J0S82_005005 (A0A8J5ZL36)
  a quinone + succinate = fumarate + a quinol [RHEA:40523]
  (R)-malate + a quinone = enol-oxaloacetate + a quinol [RHEA:79827]
  (S)-malate + a quinone = enol-oxaloacetate + a quinol [RHEA:79831]
Step 1 of 1: succinate dehydrogenase (EC 1.3.5.1). Genes: J0S82_008905 (A0A8J6DK05)
  a quinone + succinate = fumarate + a quinol [RHEA:40523]
  (S)-malate + a quinone = enol-oxaloacetate + a quinol [RHEA:79831]
  (R)-malate + a quinone = enol-oxaloacetate + a quinol [RHEA:79827]
  a ubiquinone + succinate = a ubiquinol + fumarate [RHEA:13713]

Sub-pathway: (S)-malate from fumarate
Step 1 of 1: fumarate hydratase (EC 4.2.1.2). Genes: J0S82_020546 (A0A8J6A3N2)
  (S)-malate = fumarate + H2O [RHEA:12460]

Pathway: tricarboxylic acid cycle (carbohydrate metabolism) in Galemys pyrenaicus.
